Lipoprotein biosynthesis (diacylglyceryl transfer) in Rhodanobacter denitrificans

Class: Protein modification. Proteins placed by automatic annotation (unreviewed entries).

Member: phosphatidylglycerol--prolipoprotein diacylglyceryl transferase (EC 2.5.1.145). Genes: lgt (R2APBS1_0900, M4NDU8), lgt (DEO45_13340, A0A368KD62)
  L-cysteinyl-[prolipoprotein] + a 1,2-diacyl-sn-glycero-3-phospho-(1'-sn-glycerol) = an S-1,2-diacyl-sn-glyceryl-L-cysteinyl-[prolipoprotein] + sn-glycerol 1-phosphate + H(+) [RHEA:56712]
